One subsystem of Gut microbiome atlas model msp_1136, a genome-scale metabolic model of unclassified Clostridiales 5 (metagenomic species pangenome msp_1136): 7 reactions.
The model file names no subsystems; reactions are grouped by the subsystem or pathway that their identifiers have in BiGG, VMH, KEGG or MetaCyc, so a group may be only a fragment of its pathway.

1. GTP 7,8-8,9-dihydrolase (pyrophosphate-forming), EC 3.5.4.25
   3 H2O + GTP -> PPi + Formate + H+ + 2,5-Diamino-6-(5'-phosphoribosylamino)-4-pyrimidineone  (cytosol)

2. 2,5-Diamino-6-hydroxy-4-(5-phosphoribosylamino)-pyrimidine, EC 3.5.4.26
   H2O + H+ + 2,5-Diamino-6-(5'-phosphoribosylamino)-4-pyrimidineone -> NH3 + 5-Amino-6--5-phosphoribosylaminouracil  (cytosol)

3. 5-amino-6-(5-phosphoribitylamino)uracil:NADP+ 1'-oxidoreductase, EC 1.1.1.193
   NADPH + H+ + 5-Amino-6--5-phosphoribosylaminouracil -> NADP + 5-Amino-6--5-phosphoribitylaminouracil  (cytosol)

4. pyrimidine phosphatase, EC 3.1.3.-
   H2O + 5-Amino-6--5-phosphoribitylaminouracil -> Phosphate + H+ + 4--1-D-Ribitylamino-5-aminouracil  (cytosol)

5. ATP:riboflavin 5'-phosphotransferase, EC 2.7.1.26
   ATP + Riboflavin -> ADP + FMN  (cytosol)

6. ATP:FMN adenylyltransferase, EC 2.7.7.2
   ATP + FMN -> PPi + FAD  (cytosol)

7. 3,4-Dihydroxy-2-butanone 4-phosphate synthase, EC 4.1.99.12
   D-Ribulose5-phosphate -> Formate + H+ + 3-4-dihydroxy-2-butanone4-phosphate  (cytosol)

Subsystem: Riboflavin metabolism